Organism: Tessaracoccus rhinocerotis. Proteins placed by automatic annotation (unreviewed entries).

Sub-pathway: IMP from 5-formamido-1-(5-phospho-D-ribosyl)imidazole-4-carboxamide
Step 1 of 1: IMP cyclohydrolase (EC 3.5.4.10); phosphoribosylaminoimidazolecarboxamide formyltransferase (EC 2.1.2.3). Genes: purH (FOJ82_02760, A0A553K539)
  IMP + H2O = 5-formamido-1-(5-phospho-D-ribosyl)imidazole-4-carboxamide [RHEA:18445]
  (6R)-10-formyltetrahydrofolate + 5-amino-1-(5-phospho-beta-D-ribosyl)imidazole-4-carboxamide = 5-formamido-1-(5-phospho-D-ribosyl)imidazole-4-carboxamide + (6S)-5,6,7,8-tetrahydrofolate [RHEA:22192]

Sub-pathway: N(1)-(5-phospho-D-ribosyl)glycinamide from 5-phospho-alpha-D-ribose 1-diphosphate
Step 1 of 2: amidophosphoribosyltransferase (EC 2.4.2.14). Genes: purF (FOJ82_03890, A0A553K5N8)
  5-phospho-beta-D-ribosylamine + L-glutamate + diphosphate = 5-phospho-alpha-D-ribose 1-diphosphate + L-glutamine + H2O [RHEA:14905]
Step 2 of 2: phosphoribosylamine--glycine ligase (EC 6.3.4.13). Genes: purD (FOJ82_04025, A0A553K5Q9)
  5-phospho-beta-D-ribosylamine + glycine + ATP = N(1)-(5-phospho-beta-D-ribosyl)glycinamide + ADP + phosphate + H(+) [RHEA:17453]

Sub-pathway: N(2)-formyl-N(1)-(5-phospho-D-ribosyl)glycinamide from N(1)-(5-phospho-D-ribosyl)glycinamide (10-formyl THF route)
Step 1 of 1: phosphoribosylglycinamide formyltransferase 1 (EC 2.1.2.2). Genes: purN (FOJ82_02765, A0A553K531)
  N(1)-(5-phospho-beta-D-ribosyl)glycinamide + (6R)-10-formyltetrahydrofolate = N(2)-formyl-N(1)-(5-phospho-beta-D-ribosyl)glycinamide + (6S)-5,6,7,8-tetrahydrofolate + H(+) [RHEA:15053]

Sub-pathway: 5-amino-1-(5-phospho-D-ribosyl)imidazole from N(2)-formyl-N(1)-(5-phospho-D-ribosyl)glycinamide
Step 1 of 2: phosphoribosylformylglycinamidine synthase (EC 6.3.5.3). Genes: purS (FOJ82_03985, A0A553K5Q0), purL (FOJ82_03960, A0A553K5U5)
  N(2)-formyl-N(1)-(5-phospho-beta-D-ribosyl)glycinamide + L-glutamine + ATP + H2O = 2-formamido-N(1)-(5-O-phospho-beta-D-ribosyl)acetamidine + L-glutamate + ADP + phosphate + H(+) [RHEA:17129]
Step 1 of 2: phosphoribosylformylglycinamidine synthase (EC 6.3.5.3); glutaminase (EC 3.5.1.2). Genes: purQ (FOJ82_03980, A0A553K5Q2)
  N(2)-formyl-N(1)-(5-phospho-beta-D-ribosyl)glycinamide + L-glutamine + ATP + H2O = 2-formamido-N(1)-(5-O-phospho-beta-D-ribosyl)acetamidine + L-glutamate + ADP + phosphate + H(+) [RHEA:17129]
  L-glutamine + H2O = L-glutamate + NH4(+) [RHEA:15889]
Step 2 of 2: phosphoribosylformylglycinamidine cyclo-ligase (EC 6.3.3.1). Genes: purM (FOJ82_03885, A0A553K5N2)
  2-formamido-N(1)-(5-O-phospho-beta-D-ribosyl)acetamidine + ATP = 5-amino-1-(5-phospho-beta-D-ribosyl)imidazole + ADP + phosphate + H(+) [RHEA:23032]

Sub-pathway: 5-amino-1-(5-phospho-D-ribosyl)imidazole-4-carboxylate from 5-amino-1-(5-phospho-D-ribosyl)imidazole (N5-CAIR route)
Step 1 of 2: 5-(carboxyamino)imidazole ribonucleotide synthase (EC 6.3.4.18). Genes: purK (FOJ82_02575, A0A553K4Z3)
  5-amino-1-(5-phospho-beta-D-ribosyl)imidazole + hydrogencarbonate + ATP = 5-carboxyamino-1-(5-phospho-D-ribosyl)imidazole + ADP + phosphate + 2 H(+) [RHEA:19317]
Step 2 of 2: 5-(carboxyamino)imidazole ribonucleotide mutase (EC 5.4.99.18). Genes: purE (FOJ82_02570, A0A553K507)
  5-carboxyamino-1-(5-phospho-D-ribosyl)imidazole + H(+) = 5-amino-1-(5-phospho-D-ribosyl)imidazole-4-carboxylate [RHEA:13193]

Sub-pathway: 5-amino-1-(5-phospho-D-ribosyl)imidazole-4-carboxamide from 5-amino-1-(5-phospho-D-ribosyl)imidazole-4-carboxylate
Step 1 of 2: phosphoribosylaminoimidazolesuccinocarboxamide synthase (EC 6.3.2.6). Genes: purC (FOJ82_04005, A0A553K5S1)
  5-amino-1-(5-phospho-D-ribosyl)imidazole-4-carboxylate + L-aspartate + ATP = (2S)-2-[5-amino-1-(5-phospho-beta-D-ribosyl)imidazole-4-carboxamido]succinate + ADP + phosphate + 2 H(+) [RHEA:22628]
Step 2 of 2: adenylosuccinate lyase (EC 4.3.2.2). Genes: FOJ82_04010 (A0A553K5V8)
  N(6)-(1,2-dicarboxyethyl)-AMP = fumarate + AMP [RHEA:16853]
  (2S)-2-[5-amino-1-(5-phospho-beta-D-ribosyl)imidazole-4-carboxamido]succinate = 5-amino-1-(5-phospho-beta-D-ribosyl)imidazole-4-carboxamide + fumarate [RHEA:23920]

Sub-pathway: formate from 10-formyl-5,6,7,8-tetrahydrofolate
Step 1 of 1: formyltetrahydrofolate deformylase (EC 3.5.1.10). Genes: purU (FOJ82_02740, A0A553K529)
  (6R)-10-formyltetrahydrofolate + H2O = (6S)-5,6,7,8-tetrahydrofolate + formate + H(+) [RHEA:19833]

Pathway: IMP biosynthesis via de novo pathway (purine metabolism) in Tessaracoccus rhinocerotis.
